A KEGG organism pathway
Organism: Hipposideros armiger (great roundleaf bat) (Eukaryotes > Animals > Mammals > Chiroptera)
Derived from the reference map by orthology, which does not show that the pathway is active here.

[Reactions]
* Caffeine => 1,7-Dimethylxanthine. Caffeine + NADPH + Oxygen + H+ <=> 1,7-Dimethylxanthine + NADP+ + Formaldehyde + H2O (R07939, EC 1.14.14.1). Catalysed by cytochrome P450 family 1 subfamily A2: CYP1A2 (109396253).
* 1-Methylxanthine => 1-Methyluric acid. 1-Methylxanthine + H2O + Oxygen <=> 1-Methyluric acid + Hydrogen peroxide (R07942, EC 1.17.3.2). Catalysed by xanthine dehydrogenase/oxidase: 109395899.
* 1,3,7-Trimethyluric acid => 3,6,8-Trimethylallantoin. 1,3,7-Trimethyluric acid + Oxygen + 2 H2O <=> 3,6,8-Trimethylallantoin + CO2 + Hydrogen peroxide (R07981, EC 1.7.3.3). Catalysed by urate oxidase: 109385433.
* 1,7-Dimethylxanthine <=> 1-Methylxanthine (R07943, EC 1.14.14.1). Catalysed by cytochrome P450 family 1 subfamily A2: CYP1A2.
* 1,7-Dimethylxanthine <=> 1,7-Dimethyluric acid (R07945, EC 1.14.14.1). Catalysed by cytochrome P450 family 1 subfamily A2: CYP1A2.
* 1,7-Dimethylxanthine => 1,7-Dimethyluric acid. 1,7-Dimethylxanthine + Oxygen + H2O <=> 1,7-Dimethyluric acid + Hydrogen peroxide (R07977, EC 1.17.3.2). Catalysed by xanthine dehydrogenase/oxidase: 109395899.
* Theobromine => 3,7-Dimethyluric acid. Theobromine + H2O + Oxygen <=> 3,7-Dimethyluric acid + Hydrogen peroxide (R07978, EC 1.17.3.2). Catalysed by xanthine dehydrogenase/oxidase: 109395899.
* 7-Methylxanthine => 7-Methyluric acid. 7-Methylxanthine + Oxygen + H2O <=> 7-Methyluric acid + Hydrogen peroxide (R07979, EC 1.17.3.2). Catalysed by xanthine dehydrogenase/oxidase: 109395899.

This pathway is Caffeine metabolism - Hipposideros armiger (great roundleaf bat).
KEGG pathway hai00232
Class: Metabolism > Biosynthesis of other secondary metabolites
